Fatty acid beta-oxidation in Kalmanozyma brasiliensis GHG001

Class: Lipid metabolism. Proteins placed by automatic annotation (unreviewed entries).

Other members. Genes: PSEUBRA_SCAF2g02948 (V5ERS5), PSEUBRA_SCAF1g00203 (V5F0F6)
